Tricarboxylic acid cycle in Brucella grignonensis

Class: Carbohydrate metabolism. Proteins placed by automatic annotation (unreviewed entries).

Sub-pathway: isocitrate from oxaloacetate
Step 1 of 2: citrate synthase (unknown stereospecificity) (EC 2.3.3.16); citrate (Si)-synthase (EC 2.3.3.1). Genes: CEV33_0036 (A0A256FMD0), gltA (CEV33_0178, A0A256FN33)
  oxaloacetate + acetyl-CoA + H2O = citrate + CoA + H(+) [RHEA:16845]
Step 2 of 2: aconitate hydratase (EC 4.2.1.3); 2-methylisocitrate dehydratase (EC 4.2.1.99). Genes: acnA (CEV33_2013, A0A256F7Z1)
  citrate = D-threo-isocitrate [RHEA:10336]
  (2S,3R)-3-hydroxybutane-1,2,3-tricarboxylate = 2-methyl-cis-aconitate + H2O [RHEA:17941]

Sub-pathway: succinate from succinyl-CoA (ligase route)
Step 1 of 1: succinate--CoA ligase (ADP-forming) (EC 6.2.1.5); succinate--CoA ligase (GDP-forming) (EC 6.2.1.4). Genes: sucD (CEV33_1478, A0A256FAM4)
  succinate + ATP + CoA = succinyl-CoA + ADP + phosphate [RHEA:17661]
  GTP + succinate + CoA = succinyl-CoA + GDP + phosphate [RHEA:22120]
Step 1 of 1: succinate--CoA ligase (ADP-forming) (EC 6.2.1.5); succinate--CoA ligase (GDP-forming) (EC 6.2.1.4); malate--CoA ligase (EC 6.2.1.9). Genes: sucC (CEV33_1479, A0A256FB40)
  succinate + ATP + CoA = succinyl-CoA + ADP + phosphate [RHEA:17661]
  GTP + succinate + CoA = succinyl-CoA + GDP + phosphate [RHEA:22120]
  (S)-malate + ATP + CoA = (S)-malyl-CoA + ADP + phosphate [RHEA:26193]

Sub-pathway: fumarate from succinate (eukaryal route)
Step 1 of 1: succinate dehydrogenase (EC 1.3.5.1). Genes: sdhA (CEV33_1458, A0A256FAK4), CEV33_1457 (A0A256FAN7)
  a quinone + succinate = fumarate + a quinol [RHEA:40523]

Sub-pathway: (S)-malate from fumarate
Step 1 of 1: fumarate hydratase (EC 4.2.1.2). Genes: fumC (CEV33_3437, A0A256EZ88)
  (S)-malate = fumarate + H2O [RHEA:12460]

Not placed at a step:
Other members. Genes: sdhD (CEV33_1459, A0A256FB19), CEV33_4287 (A0A256FN82)
